Glucan Metabolism in Thermotoga maritima MSB8
Subsystem of EMBL GEMs Thermotoga maritima MSB8, a genome-scale metabolic model of Thermotoga maritima MSB8. It holds 5 reactions and 6 genes.
The model file names no subsystems; reactions are grouped by the subsystem or pathway that their identifiers have in BiGG, VMH, KEGG or MetaCyc, so a group may be only a fragment of its pathway.

- 3 H2O + Beta-1,3/1,4-glucan (Barley, n=4, Glc beta1->3,4 Glc) -> 4 D-Glucose in the cytosol. Glucan hydrolysis by beta-1,4- and beta-1,3 glucosidase, encoded by NP_227840.1 or NP_227841.1 or NP_227892.1 or NP_229324.1.
- 5 H2O + Beta-1,3/1,4-glucan (Barley, n=6, Glc beta1->3,4 Glc) -> 6 D-Glucose in the cytosol. Glucan hydrolysis by beta-1,4- and beta-1,3 glucosidase, encoded by NP_227840.1 or NP_227841.1 or NP_227892.1 or NP_229324.1.
- 249 H2O + Beta-1,3/1,4-glucan (Barley, n=1500, Glc beta1->3,4 Glc) -> 250 Beta-1,3/1,4-glucan (Barley, n=6, Glc beta1->3,4 Glc) in the extracellular space. Glucan hydrolysis by beta-1,4- and beta-1,3 glucosidase, encoded by NP_228117.1 or NP_229325.1.
- 309 H2O + Beta-1,3/1,4-glucan (Barley, n=1500, Glc beta1->3,4 Glc) -> 180 Beta-1,3/1,4-glucan (Barley, n=4, Glc beta1->3,4 Glc) + 130 Beta-1,3/1,4-glucan (Barley, n=6, Glc beta1->3,4 Glc) in the extracellular space. Glucan hydrolysis by beta-1,4- and beta-1,3 glucosidase, encoded by NP_228117.1 or NP_229325.1.
- 374 H2O + Beta-1,3/1,4-glucan (Barley, n=1500, Glc beta1->3,4 Glc) -> 375 Beta-1,3/1,4-glucan (Barley, n=4, Glc beta1->3,4 Glc) in the extracellular space. Glucan hydrolysis by beta-1,4- and beta-1,3 glucosidase, encoded by NP_228117.1 or NP_229325.1.

Genes: NP_227840.1, NP_227841.1, NP_227892.1, NP_229324.1, NP_228117.1, NP_229325.1